RNA biosynthesis > RNA polymerase II-dependent transcription > transcription elongation > SPT6-IWS1 transcription elongation complex > component IWS1
Aegilops tauschii, MapMan bin assignment (PLAZA 5.0)

Identifier: 15.3.5.4.2
Parent bin: RNA biosynthesis > RNA polymerase II-dependent transcription > transcription elongation > SPT6-IWS1 transcription elongation complex

Genes assigned to this bin (1):
- AET3Gv20157200
